Organism: Poecilia mexicana. Proteins placed by automatic annotation (unreviewed entries).

Sub-pathway: 5-amino-1-(5-phospho-D-ribosyl)imidazole from N(2)-formyl-N(1)-(5-phospho-D-ribosyl)glycinamide
Step 2 of 2: phosphoribosylformylglycinamidine cyclo-ligase (EC 6.3.3.1); phosphoribosylamine--glycine ligase (EC 6.3.4.13); phosphoribosylglycinamide formyltransferase 1 (EC 2.1.2.2). Genes: ENSPMEG00000015810.1 (A0A3B3XE90)
  2-formamido-N(1)-(5-O-phospho-beta-D-ribosyl)acetamidine + ATP = 5-amino-1-(5-phospho-beta-D-ribosyl)imidazole + ADP + phosphate + H(+) [RHEA:23032]
  5-phospho-beta-D-ribosylamine + glycine + ATP = N(1)-(5-phospho-beta-D-ribosyl)glycinamide + ADP + phosphate + H(+) [RHEA:17453]
  N(1)-(5-phospho-beta-D-ribosyl)glycinamide + (6R)-10-formyltetrahydrofolate = N(2)-formyl-N(1)-(5-phospho-beta-D-ribosyl)glycinamide + (6S)-5,6,7,8-tetrahydrofolate + H(+) [RHEA:15053]

Sub-pathway: 5-amino-1-(5-phospho-D-ribosyl)imidazole-4-carboxamide from 5-amino-1-(5-phospho-D-ribosyl)imidazole-4-carboxylate
Step 2 of 2: adenylosuccinate lyase (EC 4.3.2.2). Genes: ENSPMEG00000018361.1 (A0A3B3XL74)
  N(6)-(1,2-dicarboxyethyl)-AMP = fumarate + AMP [RHEA:16853]
  (2S)-2-[5-amino-1-(5-phospho-beta-D-ribosyl)imidazole-4-carboxamido]succinate = 5-amino-1-(5-phospho-beta-D-ribosyl)imidazole-4-carboxamide + fumarate [RHEA:23920]

Sub-pathway: IMP from 5-formamido-1-(5-phospho-D-ribosyl)imidazole-4-carboxamide
Step 1 of 1: IMP cyclohydrolase (EC 3.5.4.10); phosphoribosylaminoimidazolecarboxamide formyltransferase (EC 2.1.2.3). Genes: ENSPMEG00000001108.1 (A0A3B3WBP9)
  IMP + H2O = 5-formamido-1-(5-phospho-D-ribosyl)imidazole-4-carboxamide [RHEA:18445]
  (6R)-10-formyltetrahydrofolate + 5-amino-1-(5-phospho-beta-D-ribosyl)imidazole-4-carboxamide = 5-formamido-1-(5-phospho-D-ribosyl)imidazole-4-carboxamide + (6S)-5,6,7,8-tetrahydrofolate [RHEA:22192]
  10-formyldihydrofolate + 5-amino-1-(5-phospho-beta-D-ribosyl)imidazole-4-carboxamide = 5-formamido-1-(5-phospho-D-ribosyl)imidazole-4-carboxamide + 7,8-dihydrofolate [RHEA:59144]

Sub-pathway: N(1)-(5-phospho-D-ribosyl)glycinamide from 5-phospho-alpha-D-ribose 1-diphosphate
Step 1 of 2: amidophosphoribosyltransferase (EC 2.4.2.14). Genes: ENSPMEG00000008972.1 (A0A3B3WX30)
  5-phospho-beta-D-ribosylamine + L-glutamate + diphosphate = 5-phospho-alpha-D-ribose 1-diphosphate + L-glutamine + H2O [RHEA:14905]

Not placed at a step:
Other members. Genes: ENSPMEG00000003523.1 (A0A3B3WI83), ENSPMEG00000008981.1 (A0A3B3WXH2)

Pathway: IMP biosynthesis via de novo pathway (purine metabolism) in Poecilia mexicana.
